# Cellular respiration > oxidative phosphorylation > NADH dehydrogenase complex > module P (proton translocation) > component ND4/NQO13

Organism: Manihot esculenta
Source: MapMan bin assignment (MapMan store resource 540)

Genes assigned to this bin (1):
- yp_009709919.1

Identifier: 2.4.1.3.4
Parent bin: Cellular respiration > oxidative phosphorylation > NADH dehydrogenase complex > module P (proton translocation)
